# Carbohydrate metabolism > sucrose metabolism > biosynthesis > cytosolic fructose-1,6-bisphosphatase

Organism: Punica granatum
Source: MapMan bin assignment (PLAZA 5.0)

Genes assigned to this bin (1):
- PGR042G1910

Identifier: 3.1.2.3
Parent bin: Carbohydrate metabolism > sucrose metabolism > biosynthesis
